Selenocompound metabolism in Trichuris muris
Subsystem of Trichuris-muris-Bay-2023-iTMU798 (StochasticBiology/MROs), a genome-scale metabolic model of Trichuris muris. It holds 3 reactions and 3 genes.
The model file names no subsystems; reactions are grouped by the subsystem or pathway that their identifiers have in BiGG, VMH, KEGG or MetaCyc, so a group may be only a fragment of its pathway.

- ATP + L-seryl-tRNA(Sec) <=> ADP + O-phospho-L-seryl-tRNA(Sec) in the cytosol. RHEA:25037 (EC 2.7.1.164), encoded by TMUE_1000003936.
- H2O + selenophosphate + O-phospho-L-seryl-tRNA(Sec) => L-selenocysteinyl-tRNA(Sec) + 2 phosphate in the cytosol. RHEA:25041 (EC 2.9.1.2), encoded by TMUE_3000013771.
- 3 H2O + hydrogenselenide + 3 NADP(+) <=> 3 NADPH + selenite + 4 H(+) in the cytosol. KEGG:R03596 (EC 1.8.1.9), encoded by TMUE_3000013500.